L-valine biosynthesis in Paenibacillus albus

Class: Amino-acid biosynthesis. Proteins placed by automatic annotation (unreviewed entries).

Sub-pathway: L-valine from pyruvate
Step 1 of 4: acetolactate synthase (EC 2.2.1.6). Genes: ilvB (EJC50_18230, A0A3Q8X6M3), ilvN (EJC50_18235, A0A3Q8X7X6), ilvB (EJC50_27070, A0A3Q8X8L6), ilvN (EJC50_27065, A0A3S9AB28)
  2 pyruvate + H(+) = (2S)-2-acetolactate + CO2 [RHEA:25249]
Step 2 of 4: ketol-acid reductoisomerase (NADP(+)) (EC 1.1.1.86); ketol-acid reductoisomerase [NAD(P)(+)] (EC 1.1.1.383). Genes: ilvC (EJC50_27060, A0A3Q8X8S2)
  (2R)-2,3-dihydroxy-3-methylbutanoate + NADP(+) = (2S)-2-acetolactate + NADPH + H(+) [RHEA:22068]
  (2R,3R)-2,3-dihydroxy-3-methylpentanoate + NADP(+) = (S)-2-ethyl-2-hydroxy-3-oxobutanoate + NADPH + H(+) [RHEA:13493]
Step 3 of 4: dihydroxy-acid dehydratase (EC 4.2.1.9). Genes: ilvD (EJC50_11910, A0A3Q8X4M8)
  (2R,3R)-2,3-dihydroxy-3-methylpentanoate = (S)-3-methyl-2-oxopentanoate + H2O [RHEA:27694]
  (2R)-2,3-dihydroxy-3-methylbutanoate = 3-methyl-2-oxobutanoate + H2O [RHEA:24809]
Step 4 of 4: branched-chain-amino-acid transaminase (EC 2.6.1.42). Genes: EJC50_04765 (A0A3S9A052)
  L-isoleucine + 2-oxoglutarate = (S)-3-methyl-2-oxopentanoate + L-glutamate [RHEA:24801]
  L-valine + 2-oxoglutarate = 3-methyl-2-oxobutanoate + L-glutamate [RHEA:24813]
  L-leucine + 2-oxoglutarate = 4-methyl-2-oxopentanoate + L-glutamate [RHEA:18321]
Step 4 of 4: branched-chain-amino-acid transaminase (EC 2.6.1.42). Genes: ilvE (EJC50_23250, A0A3Q8X7S2)
  L-valine + 2-oxoglutarate = 3-methyl-2-oxobutanoate + L-glutamate [RHEA:24813]
  L-leucine + 2-oxoglutarate = 4-methyl-2-oxopentanoate + L-glutamate [RHEA:18321]
  L-isoleucine + 2-oxoglutarate = (S)-3-methyl-2-oxopentanoate + L-glutamate [RHEA:24801]
